Pathway: Glutathione metabolism - Serratia fonticola GS2
KEGG pathway sfg00480
Organism: Serratia fonticola GS2 (Prokaryotes > Bacteria > Enterobacteria > Serratia)
Projected from a reference pathway through KEGG orthologs, so not all of it need apply to this organism.
Class: Metabolism > Metabolism of other amino acids

Glutathione biosynthesis, glutamate => glutathione (module M00118, complete in this genome):
1. L-Glutamate => gamma-L-Glutamyl-L-cysteine. ATP + L-Glutamate + L-Cysteine <=> ADP + Orthophosphate + gamma-L-Glutamyl-L-cysteine (R00894, EC 6.3.2.2). Catalysed by glutamate---cysteine ligase: AV650_08660.
2. gamma-L-Glutamyl-L-cysteine => Glutathione. ATP + gamma-L-Glutamyl-L-cysteine + Glycine <=> ADP + Orthophosphate + Glutathione (R00497, EC 6.3.2.3). Catalysed by glutathione synthase: AV650_25690.

Further reactions:
  5-Oxoproline => L-Glutamate. ATP + 5-Oxoproline + 2 H2O <=> ADP + Orthophosphate + L-Glutamate (R00251, EC 3.5.2.9). Catalysed by 5-oxoprolinase (ATP-hydrolysing) subunit A: AV650_11205; 5-oxoprolinase (ATP-hydrolysing) subunit B: AV650_11195; 5-oxoprolinase (ATP-hydrolysing) subunit C: AV650_11200.
  NADPH + Glutathione disulfide => NADP+ + Glutathione. 2 Glutathione + NADP+ <=> Glutathione disulfide + NADPH + H+ (R00115, EC 1.8.1.7). Catalysed by glutathione reductase (NADPH): AV650_04315.
  Glutathione => Glutathione disulfide. Hydrogen peroxide + 2 Glutathione <=> Glutathione disulfide + 2 H2O (R00274, EC 1.11.1.9). Catalysed by glutathione peroxidase: btuE (AV650_15760), AV650_15855.
  Glutathione => Cys-Gly + L-Glutamate. Glutathione + H2O <=> Cys-Gly + L-Glutamate (R00494, EC 3.4.19.13). Catalysed by gamma-glutamyltranspeptidase / glutathione hydrolase: AV650_09655.
  Cys-Gly => Glycine + L-Cysteine. Cys-Gly + H2O <=> L-Cysteine + Glycine (R00899, EC 3.4.11.1, 3.4.11.2, 3.4.11.23, 3.4.13.-). Catalysed by leucyl aminopeptidase: AV650_06295, AV650_08820; aminopeptidase N: pepN (AV650_13405); dipeptidase D: AV650_09165; PepB aminopeptidase: AV650_23475.
  Glutathione + L-Amino acid => (5-L-Glutamyl)-L-amino acid + Cys-Gly. Glutathione + L-Amino acid <=> Cys-Gly + (5-L-Glutamyl)-L-amino acid (R01262, EC 2.3.2.2). Catalysed by gamma-glutamyltranspeptidase / glutathione hydrolase: AV650_09655.
  RX + Glutathione => R-S-Glutathione. RX + Glutathione <=> Halide + R-S-Glutathione (R03522, EC 2.5.1.18). Catalysed by glutathione S-transferase: AV650_00685, AV650_27525, AV650_12865, AV650_16110, AV650_26785, AV650_20030.
  R-S-Glutathione => R-S-Cysteinylglycine + L-Glutamate. R-S-Glutathione + H2O <=> R-S-Cysteinylglycine + L-Glutamate (R03916, EC 2.3.2.2). Catalysed by gamma-glutamyltranspeptidase / glutathione hydrolase: AV650_09655.
  R-S-Cysteinylglycine => S-Substituted L-cysteine + Glycine. R-S-Cysteinylglycine + H2O <=> S-Substituted L-cysteine + Glycine (R04951, EC 3.4.11.1, 3.4.11.2, 3.4.11.23, 3.4.13.-). Catalysed by leucyl aminopeptidase: AV650_06295, AV650_08820; aminopeptidase N: pepN; dipeptidase D: AV650_09165; PepB aminopeptidase: AV650_23475.
  Glutathione <=> Cys-Gly + 5-Oxoproline (R11861, EC 4.3.2.7). Catalysed by glutathione-specific gamma-glutamylcyclotransferase: AV650_19435.
  Glutathione => Glutathione disulfide. 2 Glutathione + ROOH <=> Glutathione disulfide + H2O + ROH (R12578, EC 1.11.1.27). Catalysed by glutathione-dependent peroxiredoxin: AV650_04040.
  NADP+ => NADPH. Isocitrate + NADP+ <=> 2-Oxoglutarate + CO2 + NADPH + H+ (R00267, EC 1.1.1.42). Catalysed by isocitrate dehydrogenase: AV650_14935.
  NADP+ => NADPH. 6-Phospho-D-gluconate + NADP+ <=> D-Ribulose 5-phosphate + CO2 + NADPH + H+ (R01528, EC 1.1.1.44). Catalysed by 6-phosphogluconate dehydrogenase: AV650_12775.
  NADP+ => NADPH. beta-D-Glucose 6-phosphate + NADP+ <=> D-Glucono-1,5-lactone 6-phosphate + NADPH + H+ (R02736, EC 1.1.1.363, 1.1.1.49). Catalysed by glucose-6-phosphate 1-dehydrogenase: AV650_18440.
  L-Ornithine => Putrescine. L-Ornithine <=> Putrescine + CO2 (R00670, EC 4.1.1.17). Catalysed by ornithine decarboxylase: AV650_06075, AV650_25880.
  Putrescine => Spermidine. S-Adenosylmethioninamine + Putrescine <=> 5'-Methylthioadenosine + Spermidine (R01920, EC 2.5.1.16). Catalysed by spermidine synthase: AV650_25525.
  Cadaverine => Aminopropylcadaverine. S-Adenosylmethioninamine + Cadaverine <=> 5'-Methylthioadenosine + Aminopropylcadaverine (R08359, EC 2.5.1.16). Catalysed by spermidine synthase: AV650_25525.

Compounds on the reference map, across all species:
NADPH; NADP+; Acetyl-CoA; L-Glutamate; Glycine; Glutathione; Ascorbate; L-Ornithine; L-Cysteine; Glutathione disulfide; Putrescine; L-Amino acid; Spermidine; gamma-L-Glutamyl-L-cysteine; Spermine; RX; Cys-Gly; Cadaverine; 5-Oxoproline; Trypanothione; R-S-Glutathione; Trypanothione disulfide; Bis-gamma-glutamylcystine; (5-L-Glutamyl)-L-amino acid; Dehydroascorbate; S-Substituted L-cysteine; S-Substituted N-acetyl-L-cysteine; R-S-Cysteinylglycine; Glutathionylspermidine; Glutathionylspermine; Bis(glutathionyl)spermine; Bis(glutathionyl)spermine disulfide; Aminopropylcadaverine; Glutathionylaminopropylcadaverine; Homotrypanothione; Homotrypanothione disulfide; Tryparedoxin; Tryparedoxin disulfide

Modules complete in this genome:
  Glutathione biosynthesis, glutamate => glutathione (M00118)

Related pathways:
  Arginine biosynthesis; Alanine, aspartate and glutamate metabolism; Cysteine and methionine metabolism; Taurine and hypotaurine metabolism; Cyanoamino acid metabolism
